Chorismate biosynthesis in Pseudoponticoccus marisrubri

Class: Metabolic intermediate biosynthesis. Proteins placed by automatic annotation (unreviewed entries).

Sub-pathway: chorismate from D-erythrose 4-phosphate and phosphoenolpyruvate
Step 2 of 7: 3-dehydroquinate synthase (EC 4.2.3.4). Genes: aroB (AVJ23_20540, A0A0W7WEI1)
  7-phospho-2-dehydro-3-deoxy-D-arabino-heptonate = 3-dehydroquinate + phosphate [RHEA:21968]
Step 3 of 7: 3-dehydroquinate dehydratase (EC 4.2.1.10). Genes: aroQ (AVJ23_07865, A0A0W7WM33)
  3-dehydroquinate = 3-dehydroshikimate + H2O [RHEA:21096]
Step 4 of 7: shikimate dehydrogenase (NADP(+)) (EC 1.1.1.25). Genes: aroE (AVJ23_16980, A0A0W7WG72)
  shikimate + NADP(+) = 3-dehydroshikimate + NADPH + H(+) [RHEA:17737]
Step 5 of 7: shikimate kinase (EC 2.7.1.71). Genes: aroK (AVJ23_20535, A0A0W7WE89)
  shikimate + ATP = 3-phosphoshikimate + ADP + H(+) [RHEA:13121]
Step 6 of 7: 3-phosphoshikimate 1-carboxyvinyltransferase (EC 2.5.1.19). Genes: aroA (AVJ23_08960, A0A0W7WKN3)
  3-phosphoshikimate + phosphoenolpyruvate = 5-O-(1-carboxyvinyl)-3-phosphoshikimate + phosphate [RHEA:21256]
Step 7 of 7: chorismate synthase (EC 4.2.3.5). Genes: aroC (AVJ23_02285, A0A0W7WPX1)
  5-O-(1-carboxyvinyl)-3-phosphoshikimate = chorismate + phosphate [RHEA:21020]
